UDP-alpha-D-xylose biosynthesis in Vulcaniibacterium tengchongense

Class: Nucleotide-sugar biosynthesis. Proteins placed by automatic annotation (unreviewed entries).

Other members. Genes: EDC50_0297 (A0A3N4VDP0)
